Organism: Agrilus planipennis. Proteins placed by automatic annotation (unreviewed entries).

Sub-pathway: L-glutamate from 2-oxoglutarate and L-glutamine (NAD(+) route)
Step 1 of 1: glutamate synthase (NADH) (EC 1.4.1.14). Genes: LOC108732952 (A0A1W4W5R5)
  2 L-glutamate + NAD(+) = L-glutamine + 2-oxoglutarate + NADH + H(+) [RHEA:13753]

Pathway: L-glutamate biosynthesis via GLT pathway (amino-acid biosynthesis) in Agrilus planipennis.
